Crateriforma spongiae HD03

Carbohydrate-active enzymes of this genome, by CAZy family (locus or protein name [GenBank protein]).
Taxonomy ID: 2724528
Lineage: cellular organisms; Bacteria; Pseudomonadati; PVC group; Planctomycetota; Planctomycetia; Planctomycetales; Planctomycetaceae; Crateriforma
Glycoside Hydrolases (GH) in 123 proteins; GlycosylTransferases (GT) in 71 proteins; Polysaccharide Lyases (PL) in 10 proteins; Carbohydrate Esterases (CE) in 8 proteins; Carbohydrate-Binding Modules (CBM) in 19 proteins

GH2
  ACLV6H_20890 [XNP80271.1]
  ACLV6H_04280 [XNP82232.1]
  ACLV6H_22675 [XNP80598.1]
  ACLV6H_02490 [XNP81891.1]
  ACLV6H_03475 [XNP82081.1]
  ACLV6H_03360 (GalB) [XNP82059.1]
  ACLV6H_02465 [XNP81886.1]
  ACLV6H_02465 [XNP81886.1]
  ACLV6H_17120 [XNP79575.1]
  ACLV6H_17120 [XNP79575.1]
  ACLV6H_03395 [XNP82066.1]
  ACLV6H_03395 [XNP82066.1]
GH2+CBM32
  ACLV6H_21730 [XNP80424.1]
GH2+GH43
  ACLV6H_25350 [XNP81101.1]
GH3
  ACLV6H_22290 [XNP80526.1]
GH5
  ACLV6H_22140 [XNP84272.1]
  ACLV6H_19790 [XNP80067.1]
  ACLV6H_06790 [XNP82714.1]
  ACLV6H_06790 [XNP82714.1]
GH10
  ACLV6H_26930 [XNP81377.1]
  ACLV6H_02660 [XNP81925.1]
  ACLV6H_13495 [XNP83982.1]
  ACLV6H_13495 [XNP83982.1]
GH13
  ACLV6H_15695 [XNP84202.1]
  ACLV6H_19950 [XNP80097.1]
  ACLV6H_19950 [XNP80097.1]
  ACLV6H_04795 (TreZ) [XNP82332.1]
  ACLV6H_04795 (TreZ) [XNP82332.1]
GH16
  ACLV6H_03365 [XNP82060.1]
  ACLV6H_22515 [XNP80570.1]
  ACLV6H_23595 [XNP80774.1]
  ACLV6H_09720 [XNP83270.1]
  ACLV6H_22685 [XNP80600.1]
  ACLV6H_22685 [XNP80600.1]
  ACLV6H_02650 [XNP81923.1]
GH26
  ACLV6H_02665 [XNP81926.1]
  ACLV6H_02665 [XNP81926.1]
GH27
  ACLV6H_06285 [XNP82615.1]
  ACLV6H_06280 [XNP82614.1]
GH29
  ACLV6H_22700 [XNP80602.1]
  ACLV6H_10085 [XNP83337.1]
  ACLV6H_10095 [XNP83339.1]
  ACLV6H_03370 [XNP82061.1]
  ACLV6H_25690 [XNP81168.1]
  ACLV6H_04710 [XNP82315.1]
  ACLV6H_22620 [XNP80587.1]
  ACLV6H_22620 [XNP80587.1]
  ACLV6H_10090 [XNP83338.1]
  ACLV6H_10090 [XNP83338.1]
  ACLV6H_09930 [XNP83309.1]
  ACLV6H_09930 [XNP83309.1]
  ACLV6H_09925 [XNP83308.1]
GH33
  ACLV6H_13860 [XNP84051.1]
  ACLV6H_25685 [XNP81167.1]
GH43
  ACLV6H_25665 [XNP81163.1]
  ACLV6H_19780 [XNP80065.1]
GH49
  ACLV6H_05040 [XNP82377.1]
GH50
  ACLV6H_13440 [XNP83972.1]
  ACLV6H_20865 [XNP80266.1]
  ACLV6H_20865 [XNP80266.1]
  ACLV6H_19890 [XNP80086.1]
GH50+GH55
  ACLV6H_09345 [XNP83202.1]
  ACLV6H_09345 [XNP83202.1]
GH51
  ACLV6H_25820 [XNP81191.1]
  ACLV6H_19825 [XNP80073.1]
  ACLV6H_05000 (fragment) [XNP82369.1]
GH55
  ACLV6H_09360 [XNP83205.1]
GH57
  ACLV6H_07950 [XNP82941.1]
  ACLV6H_07950 [XNP82941.1]
GH62
  ACLV6H_16480 [XNP79455.1]
  ACLV6H_16480 [XNP79455.1]
GH78
  ACLV6H_08215 [XNP84130.1]
GH78+GHnc
  ACLV6H_09760 [XNP83277.1]
GH86
  ACLV6H_09980 [XNP83317.1]
  ACLV6H_09980 [XNP83317.1]
GH88
  ACLV6H_15785 [XNP79323.1]
GH95
  ACLV6H_09035 [XNP83144.1]
  ACLV6H_26955 [XNP81379.1]
GH97
  ACLV6H_19830 [XNP80074.1]
  ACLV6H_26845 [XNP81360.1]
  ACLV6H_24160 [XNP80876.1]
  ACLV6H_24160 [XNP80876.1]
GH106
  ACLV6H_09805 [XNP83286.1]
GH110
  ACLV6H_03300 [XNP82048.1]
GH116
  ACLV6H_19550 [XNP80020.1]
GH116+CBM38+GH116
  ACLV6H_19565 [XNP80023.1]
GH117
  ACLV6H_10125 [XNP83344.1]
  ACLV6H_10110 [XNP83341.1]
  ACLV6H_20135 [XNP80131.1]
  ACLV6H_25840 [XNP81195.1]
  ACLV6H_09040 [XNP83145.1]
  ACLV6H_22680 [XNP80599.1]
  ACLV6H_22655 [XNP80594.1]
  ACLV6H_22655 [XNP80594.1]
  ACLV6H_09955 [XNP83313.1]
GH127
  ACLV6H_09585 [XNP83249.1]
  ACLV6H_02495 [XNP81892.1]
  ACLV6H_09710 [XNP83268.1]
  ACLV6H_09710 [XNP83268.1]
GH136
  ACLV6H_09350 [XNP83203.1]
  ACLV6H_09350 [XNP83203.1]
GH140
  ACLV6H_26025 [XNP81232.1]
  ACLV6H_07760 [XNP82904.1]
  ACLV6H_23605 [XNP80776.1]
GH141
  ACLV6H_09900 [XNP84144.1]
  ACLV6H_18395 [XNP79804.1]
  ACLV6H_02585 [XNP81910.1]
GH144
  ACLV6H_10240 [XNP83366.1]
GH148
  ACLV6H_11440 [XNP83598.1]
  ACLV6H_11795 [XNP83664.1]
GH150
  ACLV6H_20550 [XNP80210.1]
  ACLV6H_20550 [XNP80210.1]
GH159
  ACLV6H_25345 [XNP81100.1]
GH167
  ACLV6H_09750 [XNP83275.1]
  ACLV6H_09750 [XNP83275.1]
GH168
  ACLV6H_09905 [XNP83305.1]
GH172
  ACLV6H_19560 [XNP80022.1]
GH177
  ACLV6H_10905 [XNP83498.1]
  ACLV6H_25075 [XNP81049.1]
  ACLV6H_11780 [XNP83661.1]
  ACLV6H_04580 [XNP82290.1]
  ACLV6H_09515 [XNP83235.1]
  ACLV6H_13665 [XNP84014.1]
  ACLV6H_13665 [XNP84014.1]
  ACLV6H_21160 [XNP80320.1]
  ACLV6H_10015 [XNP83324.1]
GH186
  ACLV6H_10245 [XNP83367.1]
GH187
  ACLV6H_09990 [XNP83319.1]
  ACLV6H_09990 [XNP83319.1]
GHnc
  ACLV6H_16895 [XNP79534.1]
  ACLV6H_09545 [XNP83241.1]
  ACLV6H_04465 [XNP82268.1]
  ACLV6H_05230 [XNP82414.1]
  ACLV6H_19885 [XNP80085.1]
  ACLV6H_10010 [XNP83323.1]
GT1
  ACLV6H_11810 [XNP83667.1]
  ACLV6H_17900 (fragment) [XNP79716.1]
GT2
  ACLV6H_01650 [XNP81738.1]
  ACLV6H_18235 [XNP79774.1]
  ACLV6H_05545 [XNP82472.1]
  ACLV6H_06800 [XNP82716.1]
  ACLV6H_08290 [XNP83003.1]
  ACLV6H_23430 [XNP80744.1]
  ACLV6H_01735 [XNP81753.1]
  ACLV6H_22850 [XNP80630.1]
  ACLV6H_24265 [XNP80892.1]
  ACLV6H_08170 [XNP84128.1]
  ACLV6H_10530 [XNP83424.1]
  ACLV6H_06825 [XNP82721.1]
  ACLV6H_06820 [XNP82720.1]
  ACLV6H_08935 [XNP83129.1]
  ACLV6H_20255 [XNP80154.1]
  ACLV6H_21270 [XNP80341.1]
  ACLV6H_08945 [XNP83131.1]
  ACLV6H_08945 [XNP83131.1]
  ACLV6H_06815 [XNP82719.1]
  ACLV6H_06815 [XNP82719.1]
  ACLV6H_23625 [XNP80780.1]
  ACLV6H_23625 [XNP80780.1]
  ACLV6H_12135 [XNP83729.1]
  ACLV6H_12135 [XNP83729.1]
  ACLV6H_10230 (MdoH) [XNP83364.1]
  ACLV6H_15890 [XNP79344.1]
GT4
  ACLV6H_16990 [XNP79551.1]
  ACLV6H_06805 [XNP82717.1]
  ACLV6H_15680 [XNP79305.1]
  ACLV6H_21370 [XNP80360.1]
  ACLV6H_23435 [XNP80745.1]
  ACLV6H_08940 [XNP83130.1]
  ACLV6H_11370 [XNP83585.1]
  ACLV6H_25915 [XNP81210.1]
  ACLV6H_19945 [XNP80096.1]
  ACLV6H_11750 [XNP83655.1]
  ACLV6H_12450 [XNP84168.1]
  ACLV6H_06830 [XNP82722.1]
  ACLV6H_03200 [XNP82029.1]
  ACLV6H_21280 [XNP80342.1]
  ACLV6H_06930 [XNP82741.1]
  ACLV6H_19650 [XNP84244.1]
  ACLV6H_04805 [XNP82334.1]
  ACLV6H_21300 [XNP80346.1]
  ACLV6H_21300 [XNP80346.1]
  ACLV6H_21570 [XNP84265.1]
  ACLV6H_21570 [XNP84265.1]
  ACLV6H_08930 [XNP83128.1]
  ACLV6H_08930 [XNP83128.1]
  ACLV6H_10610 [XNP83440.1]
  ACLV6H_14940 [XNP79171.1]
  ACLV6H_11365 [XNP83584.1]
  ACLV6H_15690 [XNP79307.1]
GT5
  ACLV6H_07960 (GlgA) [XNP82943.1]
GT12
  ACLV6H_01300 (fragment) [XNP81673.1]
  ACLV6H_26540 [XNP81330.1]
  ACLV6H_26535 [XNP81329.1]
  ACLV6H_01765 (fragment) [XNP81758.1]
  ACLV6H_01295 [XNP81672.1]
GT19
  ACLV6H_05805 (LpxB) [XNP82523.1]
GT25
  ACLV6H_01285 [XNP81670.1]
  ACLV6H_26530 [XNP81328.1]
  ACLV6H_01775 [XNP81760.1]
GT25+GH16
  ACLV6H_05720 (fragment) [XNP82506.1]
GT26
  ACLV6H_14930 [XNP79169.1]
  ACLV6H_17880 [XNP79712.1]
GT30
  ACLV6H_05390 [XNP82444.1]
GT35
  ACLV6H_06455 [XNP82649.1]
GT81
  ACLV6H_05450 [XNP82455.1]
  ACLV6H_05450 [XNP82455.1]
GTnc
  ACLV6H_25920 [XNP81211.1]
  ACLV6H_13220 [XNP83929.1]
  ACLV6H_19655 [XNP80040.1]
  ACLV6H_17685 [XNP79675.1]
  ACLV6H_25925 [XNP81212.1]
  ACLV6H_25925 [XNP81212.1]
  ACLV6H_08960 [XNP83133.1]
  ACLV6H_06900 (PseG) [XNP82736.1]
PL10
  ACLV6H_25635 [XNP81157.1]
  ACLV6H_05025 (PelA) [XNP82374.1]
PL11
  ACLV6H_00275 (fragment) [XNP81477.1]
  ACLV6H_00275 (fragment) [XNP81477.1]
PL12
  ACLV6H_21305 [XNP80347.1]
PL14
  ACLV6H_24135 [XNP80871.1]
PL15
  ACLV6H_12540 [XNP83801.1]
PL35
  ACLV6H_17495 [XNP79643.1]
PL37
  ACLV6H_09780 [XNP83281.1]
PL42
  ACLV6H_09765 [XNP83278.1]
  ACLV6H_03965 [XNP82172.1]
CE6
  ACLV6H_09025 [XNP83142.1]
CE9
  ACLV6H_23660 (fragment) [XNP80786.1]
CE11
  ACLV6H_23540 [XNP80765.1]
CE14
  ACLV6H_22555 (fragment) [XNP84276.1]
CE15
  ACLV6H_05010 [XNP82371.1]
  ACLV6H_08045 [XNP82959.1]
CE19
  ACLV6H_23670 [XNP80788.1]
CE20
  ACLV6H_20390 [XNP80180.1]
CBM4+GH148
  ACLV6H_05055 [XNP82380.1]
CBM38
  ACLV6H_19545 [XNP80019.1]
  ACLV6H_19545 [XNP80019.1]
CBM38+GH32
  ACLV6H_22255 [XNP80519.1]
CBM48+GH13
  ACLV6H_00105 [XNP81445.1]
  ACLV6H_23155 (GlgB) [XNP80690.1]
  ACLV6H_16685 (GlgX) [XNP79494.1]
  ACLV6H_19735 (GlgX) [XNP80056.1]
CBM60
  ACLV6H_02785 [XNP81947.1]
  ACLV6H_20570 [XNP80214.1]
CBM60+CBM60
  ACLV6H_22595 [XNP80583.1]
  ACLV6H_06850 [XNP82726.1]
  ACLV6H_06850 [XNP82726.1]
  ACLV6H_13550 [XNP83992.1]
  ACLV6H_13550 [XNP83992.1]
CBM67
  ACLV6H_02445 [XNP81882.1]
CBM67+GH78
  ACLV6H_08210 [XNP82990.1]
CBM85+GH10
  ACLV6H_12885 [XNP83867.1]
CBM85+GHnc
  ACLV6H_19390 [XNP79990.1]
CBMnc
  ACLV6H_21770 [XNP80429.1]